L-lysine biosynthesis via DAP pathway in Nonlabens arenilitoris

Class: Amino-acid biosynthesis. Proteins placed by automatic annotation (unreviewed entries).

Sub-pathway: (S)-tetrahydrodipicolinate from L-aspartate
Step 1 of 4: aspartate kinase (EC 2.7.2.4). Genes: BST92_07425 (A0A2S7UBH1), BST92_14065 (A0A2S7UDG4)
  L-aspartate + ATP = 4-phospho-L-aspartate + ADP [RHEA:23776]
Step 2 of 4: aspartate-semialdehyde dehydrogenase (EC 1.2.1.11). Genes: asd (BST92_05620, A0A2S7UB06)
  L-aspartate 4-semialdehyde + phosphate + NADP(+) = 4-phospho-L-aspartate + NADPH + H(+) [RHEA:24284]
Step 3 of 4: 4-hydroxy-tetrahydrodipicolinate synthase (EC 4.3.3.7). Genes: dapA (BST92_00445, A0A2S7U7G6)
  L-aspartate 4-semialdehyde + pyruvate = (2S,4S)-4-hydroxy-2,3,4,5-tetrahydrodipicolinate + H2O + H(+) [RHEA:34171]
Step 4 of 4: 4-hydroxy-tetrahydrodipicolinate reductase (EC 1.17.1.8). Genes: dapB (BST92_13280, A0A2S7UDY4)
  (S)-2,3,4,5-tetrahydrodipicolinate + NADP(+) + H2O = (2S,4S)-4-hydroxy-2,3,4,5-tetrahydrodipicolinate + NADPH + H(+) [RHEA:35331]
  (S)-2,3,4,5-tetrahydrodipicolinate + NAD(+) + H2O = (2S,4S)-4-hydroxy-2,3,4,5-tetrahydrodipicolinate + NADH + H(+) [RHEA:35323]

Sub-pathway: DL-2,6-diaminopimelate from LL-2,6-diaminopimelate
Step 1 of 1: diaminopimelate epimerase (EC 5.1.1.7). Genes: dapF (BST92_08860, A0A2S7UAS1)
  (2S,6S)-2,6-diaminopimelate = meso-2,6-diaminopimelate [RHEA:15393]

Sub-pathway: L-lysine from DL-2,6-diaminopimelate
Step 1 of 1: diaminopimelate decarboxylase (EC 4.1.1.20). Genes: lysA (BST92_11820, A0A2S7UD80)
  meso-2,6-diaminopimelate + H(+) = L-lysine + CO2 [RHEA:15101]
